Organism: Sporofaciens musculi. Proteins placed by automatic annotation (unreviewed entries).

Sub-pathway: IMP from hypoxanthine
Step 1 of 1: hypoxanthine phosphoribosyltransferase (EC 2.4.2.8). Genes: hpt (GN277_00640, A0A7X3MCY0)
  IMP + diphosphate = hypoxanthine + 5-phospho-alpha-D-ribose 1-diphosphate [RHEA:17973]
  GMP + diphosphate = guanine + 5-phospho-alpha-D-ribose 1-diphosphate [RHEA:25424]

Pathway: IMP biosynthesis via salvage pathway (purine metabolism) in Sporofaciens musculi.
